Respiration in Kallipyga massiliensis ph2
Subsystem of AGORA2 Kallipyga massiliensis ph2, a genome-scale metabolic model of Kallipyga massiliensis ph2, version 2.01. It holds 3 reactions and 12 genes.
Reactions are grouped by the subsystem they have in other AGORA2 strains.

1. cytochrome oxidase bd (ubiquinol-8: 2 protons), EC 1.10.3.14
   2 H+ [cytoplasm] + 0.5 O2 [cytoplasm] + Ubiquinol-8 [cytoplasm] -> H2O [cytoplasm] + 2 H+ [extracellular] + Ubiquinone-8 [cytoplasm]
   Genes: unknown genes and (g.206992.CDS.908 or g.206992.CDS.933 or g.206992.CDS.1009 or g.206992.CDS.1474 or g.206992.CDS.1402) and unknown gene and (g.206992.CDS.1086 or g.206992.CDS.1491 or g.206992.CDS.1253 or g.206992.CDS.48 or g.206992.CDS.1099) and unknown gene
   MetaNetX MNXR55178

2. flavin reductase (NAD), EC 1.5.1.36, 1.5.1.41
   H+ + NADH + Riboflavin -> NAD+ + Reduced riboflavin  (cytoplasm)
   Genes: g.206992.CDS.1148
   MetaNetX MNXR82867

3. Nitrate reductase (Ubiquinol-8), EC 1.7.99.4
   2 H+ [cytoplasm] + Nitrate [cytoplasm] + Ubiquinol-8 [cytoplasm] -> H2O [cytoplasm] + 2 H+ [extracellular] + Nitrite [cytoplasm] + Ubiquinone-8 [cytoplasm]
   Genes: unknown gene and g.206992.CDS.230 and unknown genes
   MetaNetX MNXR55771

Genes: g.206992.CDS.908, g.206992.CDS.933, g.206992.CDS.1009, g.206992.CDS.1474, g.206992.CDS.1402, g.206992.CDS.1086, g.206992.CDS.1491, g.206992.CDS.1253, g.206992.CDS.48, g.206992.CDS.1099, g.206992.CDS.1148, g.206992.CDS.230